L-valine biosynthesis in Faecalicatena orotica

Class: Amino-acid biosynthesis. Proteins placed by automatic annotation (unreviewed entries).

Sub-pathway: L-valine from pyruvate
Step 1 of 4: acetolactate synthase (EC 2.2.1.6). Genes: A8806_101774 (A0A2Y9B8Y9), A8806_101773 (A0A2Y9BA52), A8806_103215 (A0A2Y9BFB0), A8806_101125 (A0A2Y9C431)
  2 pyruvate + H(+) = (2S)-2-acetolactate + CO2 [RHEA:25249]
Step 2 of 4: ketol-acid reductoisomerase (NADP(+)) (EC 1.1.1.86); ketol-acid reductoisomerase [NAD(P)(+)] (EC 1.1.1.383). Genes: ilvC (A8806_101126, A0A2Y9C9F8)
  (2R)-2,3-dihydroxy-3-methylbutanoate + NADP(+) = (2S)-2-acetolactate + NADPH + H(+) [RHEA:22068]
  (2R,3R)-2,3-dihydroxy-3-methylpentanoate + NADP(+) = (S)-2-ethyl-2-hydroxy-3-oxobutanoate + NADPH + H(+) [RHEA:13493]
Step 3 of 4: dihydroxy-acid dehydratase (EC 4.2.1.9). Genes: ilvD (A8806_103216, A0A2Y9BDR4), ilvD (A8806_10926, A0A2Y9BF48)
  (2R,3R)-2,3-dihydroxy-3-methylpentanoate = (S)-3-methyl-2-oxopentanoate + H2O [RHEA:27694]
  (2R)-2,3-dihydroxy-3-methylbutanoate = 3-methyl-2-oxobutanoate + H2O [RHEA:24809]
Step 4 of 4: branched-chain-amino-acid transaminase (EC 2.6.1.42). Genes: A8806_101772 (A0A2Y9B8Z3)
  L-leucine + 2-oxoglutarate = 4-methyl-2-oxopentanoate + L-glutamate [RHEA:18321]
  L-valine + 2-oxoglutarate = 3-methyl-2-oxobutanoate + L-glutamate [RHEA:24813]
  L-isoleucine + 2-oxoglutarate = (S)-3-methyl-2-oxopentanoate + L-glutamate [RHEA:24801]

Not placed at a step:
Other members. Genes: A8806_11341 (A0A2Y9BNE4)
